AGORA2 Murimonas intestini DSM 26524: Pentose phosphate pathway
Organism: Murimonas intestini DSM 26524
26 reactions and 40 genes.
Reactions are grouped by the subsystem they have in other AGORA2 strains.

reaction | equation | compartment | EC | gene rule | PMID
ARABI: arabinose isomerase | D-Arabinose <=> D-ribulose | cytoplasm | 5.3.1.3 | - | -
RBK_D: D-Ribulokinase | ATP + D-ribulose => ADP + H+ + D-ribulose 5-phosphate(2-) | cytoplasm | 2.7.1.47 | - | -
RPE: Ribulose 5-Phosphate 3-Epimerase | D-ribulose 5-phosphate(2-) <=> D-xylulose 5-phosphate(2-) | cytoplasm | 5.1.3.1 | C7383_RS22215 or C7383_RS19720 | -
TKT1: Transketolase | alpha-D-Ribose 5-phosphate + D-xylulose 5-phosphate(2-) <=> Glyceraldehyde 3-phosphate + Sedoheptulose 7-phosphate | cytoplasm | 2.2.1.1 | C7383_RS24675 or C7383_RS13155 or C7383_RS24670 or C7383_RS13160 | -
DRPAr: 2-Deoxy-D-ribose-5-phosphate acetaldehyde-lyase | 2-deoxy-D-ribose 5-phosphate(2-) <=> Acetaldehyde + Glyceraldehyde 3-phosphate | cytoplasm | 4.1.2.4 | C7383_RS20525 or C7383_RS04420 or C7383_RS18430 | -
TALA: Transaldolase | Glyceraldehyde 3-phosphate + Sedoheptulose 7-phosphate <=> D-Erythrose 4-phosphate + D-Fructose 6-phosphate | cytoplasm | 2.2.1.2 | C7383_RS24665 | -
FBA3: Sedoheptulose 1,7-bisphosphate D-glyceraldehyde-3-phosphate-lyase | Sedoheptulose 1,7-bisphosphate <=> Dihydroxyacetone phosphate + D-Erythrose 4-phosphate | cytoplasm | 4.1.2.13 | C7383_RS08080 or C7383_RS19740 or C7383_RS21890 or C7383_RS09095 | -
TKT2: Transketolase | D-Erythrose 4-phosphate + D-xylulose 5-phosphate(2-) <=> D-Fructose 6-phosphate + Glyceraldehyde 3-phosphate | cytoplasm | 2.2.1.1 | C7383_RS13155 or C7383_RS24675 or C7383_RS24670 or C7383_RS13160 | -
PFK_3: ATPSedoheptulose 7-phosphate 1-phosphotransferase | ATP + Sedoheptulose 7-phosphate => ADP + H+ + Sedoheptulose 1,7-bisphosphate | cytoplasm | 2.7.1.11 | C7383_RS08895 or C7383_RS08810 or C7383_RS00440 or C7383_RS19060 | -
RPI: Ribose-5-Phosphate Isomerase | alpha-D-Ribose 5-phosphate <=> D-ribulose 5-phosphate(2-) | cytoplasm | 5.3.1.6 | C7383_RS08950 | -
DRBK: Deoxyribokinase | ATP + 2-deoxy-D-ribose => 2-deoxy-D-ribose 5-phosphate(2-) + ADP + H+ | cytoplasm | 2.7.1.15 | C7383_RS13245 or C7383_RS17685 or C7383_RS17475 or C7383_RS21885 or C7383_RS17510 | -
r0570: 2-Deoxy-D-Ribose 1-Phosphate 1, 5-Phosphomutase Ec:5.4.2.7 | 2-Deoxy-D-ribose 1-phosphate <=> 2-deoxy-D-ribose 5-phosphate(2-) | cytoplasm | 5.4.2.7 | C7383_RS18435 | -
EDA: 2-dehydro-3-deoxy-phosphogluconate aldolase | 2-Dehydro-3-deoxy-D-gluconate 6-phosphate => Glyceraldehyde 3-phosphate + Pyruvate | cytoplasm | 4.1.2.14 | - | -
G6PBDH: beta-D-Glucose-6-phosphateNADP+ 1-oxoreductase | beta-D-glucose 6-phosphate + NADP+ <=> 6-phospho-D-glucono-1,5-lactone + H+ + NADPH | cytoplasm | 1.1.1.49 | C7383_RS16115 | -
PGL: 6-Phosphogluconolactonase | 6-phospho-D-glucono-1,5-lactone + H2O => 6-Phospho-D-gluconate + H+ | cytoplasm | 3.1.1.31 | C7383_RS16105 or C7383_RS11665 | -
GND: Phosphogluconate Dehydrogenase | 6-Phospho-D-gluconate + NADP+ => CO2 + NADPH + D-ribulose 5-phosphate(2-) | cytoplasm | 1.1.1.351, 1.1.1.44 | C7383_RS16110 | -
GND2: phosphogluconate dehydrogenase, NAD-dependent | 6-Phospho-D-gluconate + NAD+ => CO2 + NADH + D-ribulose 5-phosphate(2-) | cytoplasm | - | C7383_RS16110 | -
G6PDH2: glucose 6-phosphate dehydrogenase | D-Glucose 6-phosphate + NADP+ => 6-phospho-D-glucono-1,5-lactone + H+ + NADPH | cytoplasm | - | C7383_RS16115 | -
GLCND: Gluconate dehydratase | D-gluconate => 2-Dehydro-3-deoxy-D-gluconate + H2O | cytoplasm | 4.2.1.39 | C7383_RS16245 | -
GNK: gluconokinase | ATP + D-gluconate => 6-Phospho-D-gluconate + ADP + H+ | cytoplasm | 2.7.1.12 | C7383_RS23970 | -
PPM: Phosphopentomutase | alpha-D-Ribose 1-phosphate <=> alpha-D-Ribose 5-phosphate | cytoplasm | 5.4.2.-, 5.4.2.2, 5.4.2.7 | C7383_RS18435 | -
PRPPS: Phosphoribosylpyrophosphate Synthetase | ATP + alpha-D-Ribose 5-phosphate <=> AMP + H+ + 5-Phospho-alpha-D-ribose 1-diphosphate | cytoplasm | 2.7.6.1 | C7383_RS19315 or C7383_RS11935 | -
RBK: Ribokinase | ATP + D-ribose => ADP + H+ + alpha-D-Ribose 5-phosphate | cytoplasm | 2.7.1.15 | C7383_RS21885 or C7383_RS17510 or C7383_RS13245 or C7383_RS17475 or C7383_RS17685 | -
RBK_L1: L-ribulokinase (L-ribulose) | ATP + L-Ribulose => ADP + H+ + L-Ribulose 5-phosphate | cytoplasm | 2.7.1.16 | C7383_RS14240 | -
XYLTD_Dr: Xylitol Dehydrogenase (D-Xyulose-Forming) | NAD+ + xylitol <=> H+ + NADH + D-xylulose | cytoplasm | 1.1.1.9 | C7383_RS08045 | -
XYLK: Xylulokinase | ATP + D-xylulose => ADP + H+ + D-xylulose 5-phosphate(2-) | cytoplasm | 2.7.1.17 | C7383_RS17080 or C7383_RS08195 or C7383_RS09085 or C7383_RS23345 or C7383_RS23385 | -